One subsystem of EMBL GEMs Streptomyces griseus subsp griseus NBRC 13350, a genome-scale metabolic model of Streptomyces griseus subsp griseus NBRC 13350: 6 reactions and 5 genes.
The model file names no subsystems; reactions are grouped by the subsystem or pathway that their identifiers have in BiGG, VMH, KEGG or MetaCyc, so a group may be only a fragment of its pathway.

reaction | equation | compartment | EC | gene rule | PMID
4 Hydroxyphenylpyruvateoxygen oxidoreductase | 3-(4-Hydroxyphenyl)pyruvate + O2 => CO2 + Homogentisate | cytosol | 1.13.11.27 | WP_003968842.1 | -
Homogentisateoxygen 1 2 oxidoreductase  decyclizing | O2 + Homogentisate => H+ + 4 Maleylacetoacetate | cytosol | 1.13.11.5 | WP_003970096.1 | -
Maleylacetoacetate isomerase | 4 Maleylacetoacetate => 4 Fumarylacetoacetate | cytosol | 5.2.1.2 | - | -
Fumarylacetoacetase | H2O + 4 Fumarylacetoacetate => Acetoacetate + Fumarate + H+ | cytosol | 3.7.1.2 | WP_042496411.1 | -
5 carboxymethyl 2 hydroxymuconate delta isomerase | 5-Carboxymethyl-2-hydroxymuconate => 5-Carboxy-2-oxohept-3-enedioate | cytosol | 5.3.3.10 | - | -
2-hydroxyhepta-2,4-diene-1,7-dioate isomerase | 2-Hydroxyhepta-2-4-dienedioate <=> 2-Oxohept-3-ene-1,7-dioate | cytosol | - | WP_003966006.1 or WP_012380792.1 | -

Subsystem: Tyrosine metabolism